Organism: Calocera viscosa TUFC12733. Proteins placed by automatic annotation (unreviewed entries).

Sub-pathway: betaine aldehyde from choline (monooxygenase route)
Step 1 of 1: choline monooxygenase (EC 1.14.15.7). Genes: CALVIDRAFT_519947 (A0A167IHU0), CALVIDRAFT_524232 (A0A167RN52)
  choline + 2 reduced [2Fe-2S]-[ferredoxin] + O2 + 2 H(+) = betaine aldehyde hydrate + 2 oxidized [2Fe-2S]-[ferredoxin] + H2O [RHEA:17769]

Pathway: betaine biosynthesis via choline pathway (amine and polyamine biosynthesis) in Calocera viscosa TUFC12733.
